Organism: Cardamine hirsuta
Source: MapMan bin assignment (PLAZA 5.0)

Subunit alpha (2):
CARHR042150, CARHR091690

Subunit beta (1):
CARHR076050

MapMan bin: Protein modification > targeting peptide maturation > mitochondrion > MPP mitochondrial signal peptidase heterodimer
Identifier: 18.11.2.2
Parent bin: Protein modification > targeting peptide maturation > mitochondrion
Child terms with annotated genes: Protein modification > targeting peptide maturation > mitochondrion > MPP mitochondrial signal peptidase heterodimer > subunit alpha (2); Protein modification > targeting peptide maturation > mitochondrion > MPP mitochondrial signal peptidase heterodimer > subunit beta (1)
